Lipopolysaccharide biosynthesis in Pseudomonas chlororaphis

Class: Bacterial outer membrane biogenesis. Proteins placed by automatic annotation (unreviewed entries).

Member: 3-deoxy-8-phosphooctulonate synthase (EC 2.5.1.55). Genes: kdsA (VM99_11920, A0A0G3GC72)
  D-arabinose 5-phosphate + phosphoenolpyruvate + H2O = 3-deoxy-alpha-D-manno-2-octulosonate-8-phosphate + phosphate [RHEA:14053]
Member: Kdo2-lipid IVA acyltransferase (EC 2.3.1.241). Genes: lpxL (VM99_10275, A0A0G3GFV0)
  an alpha-Kdo-(2->4)-alpha-Kdo-(2->6)-lipid IVA + a fatty acyl-[ACP] = an alpha-Kdo-(2->4)-alpha-Kdo-(2->6)-(acyl)-lipid IVA + holo-[ACP] [RHEA:69396]
